MapMan bin: Protein modification > phosphorylation > protein serine/threonine phosphatase superfamily > PPM/PP2C Mn/Mg-dependent phosphatase families > clade F phosphatase
Species: Beta vulgaris subsp. vulgaris
Database: MapMan bin assignment (MapMan store resource 534)
Identifier: 18.4.25.2.6
Parent bin: Protein modification > phosphorylation > protein serine/threonine phosphatase superfamily > PPM/PP2C Mn/Mg-dependent phosphatase families

Genes assigned to this bin (7):
bv1_009080_uztw, bv2_045020_rwza, bv3_052340_kreu, bv4_086840_rres, bv9_205230_uggx, bv9_215060_ajar, bv9_223160_kwcd
